Teichoic acid biosynthesis - Listeria marthii
KEGG pathway lmar00552
Organism: Listeria marthii (Prokaryotes > Bacteria > Bacilli > Listeria)
Genes are placed on KEGG's reference pathway by orthology. The organism may not use every step.
Class: Metabolism > Glycan biosynthesis and metabolism

Reactions
- D-Alanine + (DAG)1 (Glc)2 (GlcNAc)1 (Gro)2 (*)1 (P)2 => (Ala)1 (DAG)1 (Glc)2 (GlcNAc)1 (Gro)2 (*)1 (P)2. ATP + D-Alanine + G13185 <=> AMP + Diphosphate + G13186 (R12812, EC 6.1.1.13). Catalysed by D-alanine--poly(phosphoribitol) ligase subunit 1: dltA (LAX80_004500); membrane protein involved in D-alanine export: dltB (LAX80_004495); D-alanine transfer protein: dltD (LAX80_004485); D-alanine--poly(phosphoribitol) ligase subunit 2: dltC (LAX80_004490).
- Und-P-Gal + Polyglycerolphosphate lipoteichoic acid => (DAG)1 (Gal)2 (Glc)1 (Gro)2 (*)1 (P)2. n Und-P-Gal + Polyglycerolphosphate lipoteichoic acid <=> n di-trans,poly-cis-Undecaprenyl phosphate + G13192 (R12815). Catalysed by lipoteichoic acid galactosyltransferase: LAX80_002825.
- D-Alanine + (DAG)1 (Gal)2 (Glc)1 (Gro)2 (*)1 (P)2 => (Ala)1 (DAG)1 (Gal)2 (Glc)1 (Gro)2 (*)1 (P)2. ATP + D-Alanine + G13192 <=> AMP + Diphosphate + G13193 (R12904, EC 6.1.1.13). Catalysed by D-alanine--poly(phosphoribitol) ligase subunit 1: dltA; membrane protein involved in D-alanine export: dltB; D-alanine transfer protein: dltD; D-alanine--poly(phosphoribitol) ligase subunit 2: dltC.
- UDP-N-acetyl-D-glucosamine + di-trans,poly-cis-Undecaprenyl phosphate => N-Acetyl-alpha-D-glucosaminyl-diphospho-ditrans,octacis-undecaprenol. UDP-N-acetyl-D-glucosamine + di-trans,poly-cis-Undecaprenyl phosphate <=> N-Acetyl-alpha-D-glucosaminyl-diphospho-ditrans,octacis-undecaprenol + UMP (R12859, EC 2.7.8.33). Catalysed by UDP-GlcNAc:undecaprenyl-phosphate/decaprenyl-phosphate GlcNAc-1-phosphate transferase: LAX80_004425, LAX80_012185.
- N-Acetyl-alpha-D-glucosaminyl-diphospho-ditrans,octacis-undecaprenol + UDP-N-acetyl-D-mannosamine => N-Acetyl-beta-D-mannosaminyl-(1->4)-N-acetyl-alpha-D-glucosaminyl-diphospho-ditrans,octacis-undecaprenol. UDP-N-acetyl-D-mannosamine + N-Acetyl-alpha-D-glucosaminyl-diphospho-ditrans,octacis-undecaprenol <=> N-Acetyl-beta-D-mannosaminyl-(1->4)-N-acetyl-alpha-D-glucosaminyl-diphospho-ditrans,octacis-undecaprenol + UDP (R06129, EC 2.4.1.187). Catalysed by N-acetylglucosaminyldiphosphoundecaprenol N-acetyl-beta-D-mannosaminyltransferase: LAX80_012195.
- N-Acetyl-beta-D-mannosaminyl-(1->4)-N-acetyl-alpha-D-glucosaminyl-diphospho-ditrans,octacis-undecaprenol + CDP-glycerol => 4-O-[(2R)-1-Glycerophospho]-N-acetyl-beta-D-mannosaminyl-(1->4)-N-acetyl-alpha-D-glucosaminyl-diphospho-ditrans,octacis-undecaprenol. CDP-glycerol + N-Acetyl-beta-D-mannosaminyl-(1->4)-N-acetyl-alpha-D-glucosaminyl-diphospho-ditrans,octacis-undecaprenol <=> CMP + 4-O-[(2R)-1-Glycerophospho]-N-acetyl-beta-D-mannosaminyl-(1->4)-N-acetyl-alpha-D-glucosaminyl-diphospho-ditrans,octacis-undecaprenol (R12860, EC 2.7.8.44). Catalysed by teichoic acid glycerol-phosphate primase: LAX80_005015.
- CDP-glycerol + 4-O-[(2R)-1-Glycerophospho]-N-acetyl-beta-D-mannosaminyl-(1->4)-N-acetyl-alpha-D-glucosaminyl-diphospho-ditrans,octacis-undecaprenol => PolyGroP-WTA. n CDP-glycerol + 4-O-[(2R)-1-Glycerophospho]-N-acetyl-beta-D-mannosaminyl-(1->4)-N-acetyl-alpha-D-glucosaminyl-diphospho-ditrans,octacis-undecaprenol <=> n CMP + PolyGroP-WTA (R12861, EC 2.7.8.12). Catalysed by CDP-glycerol glycerophosphotransferase: LAX80_005010.
- D-Alanine + alpha-Glycosylated WTA => (Ala)1 (Glc)1 (GlcNAc)1 (Gro)2 (ManNAc)1 (*)1 (P)2 (PP-Und)1. ATP + D-Alanine + alpha-Glycosylated WTA <=> AMP + Diphosphate + G13180 (R12863, EC 6.1.1.13). Catalysed by D-alanine--poly(phosphoribitol) ligase subunit 1: dltA; membrane protein involved in D-alanine export: dltB; D-alanine transfer protein: dltD; D-alanine--poly(phosphoribitol) ligase subunit 2: dltC.
- CDP-ribitol + Und-PP-GlcNAc-ManNAc-GroP-RboP => PolyRboP-WTA. n CDP-ribitol + Und-PP-GlcNAc-ManNAc-GroP-RboP <=> n CMP + PolyRboP-WTA (R12865, EC 2.7.8.47). Catalysed by CDP-ribitol ribitolphosphotransferase / teichoic acid ribitol-phosphate polymerase: LAX80_004980.
- D-Alanine + beta-Glycosylated WTA => (Ala)1 (Glc)1 (GlcNAc)1 (Gro)1 (ManNAc)1 (Rib-ol)2 (*)1 (P)3 (PP-Und)1. ATP + D-Alanine + beta-Glycosylated WTA <=> AMP + Diphosphate + G13171 (R12867, EC 6.1.1.13). Catalysed by D-alanine--poly(phosphoribitol) ligase subunit 1: dltA; membrane protein involved in D-alanine export: dltB; D-alanine transfer protein: dltD; D-alanine--poly(phosphoribitol) ligase subunit 2: dltC.
- (GlcNAc)1 (Gro)2 (ManNAc)1 (P)2 (PP-Und)1 + CDP-ribitol => (GlcNAc)1 (Gro)2 (ManNAc)1 (Rib-ol)1 (*)1 (P)3 (PP-Und)1. n CDP-ribitol + G13172 <=> n CMP + G13173 (R12869, EC 2.7.8.14). Catalysed by CDP-ribitol ribitolphosphotransferase / teichoic acid ribitol-phosphate polymerase: LAX80_004980.
- D-Alanine + alpha-O-GlcNAcylated WTA => (Ala)1 (GlcNAc)2 (Gro)2 (ManNAc)1 (Rib-ol)1 (*)1 (P)3 (PP-Und)1. ATP + D-Alanine + alpha-O-GlcNAcylated WTA <=> AMP + Diphosphate + G13175 (R12871, EC 6.1.1.13). Catalysed by D-alanine--poly(phosphoribitol) ligase subunit 1: dltA; membrane protein involved in D-alanine export: dltB; D-alanine transfer protein: dltD; D-alanine--poly(phosphoribitol) ligase subunit 2: dltC.
- D-Alanine + beta-O-GlcNAcylated WTA => (Ala)1 (GlcNAc)2 (Gro)2 (ManNAc)1 (Rib-ol)1 (*)1 (P)3 (PP-Und)1. ATP + D-Alanine + beta-O-GlcNAcylated WTA <=> AMP + Diphosphate + G13177 (R12873, EC 6.1.1.13). Catalysed by D-alanine--poly(phosphoribitol) ligase subunit 1: dltA; membrane protein involved in D-alanine export: dltB; D-alanine transfer protein: dltD; D-alanine--poly(phosphoribitol) ligase subunit 2: dltC.
- D-Alanine + (GlcNAc)2 (Gro)2 (ManNAc)1 (Rib-ol)1 (*)1 (P)3 (PP-Und)1 => (Ala)1 (GlcNAc)2 (Gro)2 (ManNAc)1 (Rib-ol)1 (*)1 (P)3 (PP-Und)1. ATP + D-Alanine + G13178 <=> AMP + Diphosphate + G13179 (R12875, EC 6.1.1.13). Catalysed by D-alanine--poly(phosphoribitol) ligase subunit 1: dltA; membrane protein involved in D-alanine export: dltB; D-alanine transfer protein: dltD; D-alanine--poly(phosphoribitol) ligase subunit 2: dltC.
- Phosphatidylglycerol + Glc2-DAG => GroP-Glc2DAG. Phosphatidylglycerol + Glc2-DAG <=> 1,2-Diacyl-sn-glycerol + GroP-Glc2DAG (R12900, EC 2.7.8.20). Catalysed by lipoteichoic acid synthase: ltaS (LAX80_004245).
- Phosphatidylglycerol + GroP-Glc2DAG => Polyglycerolphosphate lipoteichoic acid. n Phosphatidylglycerol + GroP-Glc2DAG <=> n 1,2-Diacyl-sn-glycerol + Polyglycerolphosphate lipoteichoic acid (R12901). Catalysed by lipoteichoic acid synthase: ltaS.
- UDP-D-glucose + 1,2-Diacyl-sn-glycerol => alpha-Glc-DAG. UDP-D-glucose + 1,2-Diacyl-sn-glycerol <=> UDP + alpha-Glc-DAG (R12902, EC 2.4.1.337). Catalysed by 1,2-diacylglycerol 3-alpha-glucosyltransferase: LAX80_012365.
- UDP-D-galactose + alpha-Glc-DAG => GalGlc-DAG. UDP-D-galactose + alpha-Glc-DAG <=> UDP + GalGlc-DAG (R12903, EC 2.4.1.-). Catalysed by 1,2-diacylglycerol-3-alpha-glucose alpha-1,2-galactosyltransferase: LAX80_012360.
- Phosphatidylglycerol + GalGlc-DAG => GroP-Gal-Glc-DAG. Phosphatidylglycerol + GalGlc-DAG <=> 1,2-Diacyl-sn-glycerol + GroP-Gal-Glc-DAG (R12810). Catalysed by lipoteichoic acid primase: ltaP (LAX80_002895).
- Phosphatidylglycerol + GroP-Gal-Glc-DAG => Polyglycerolphosphate lipoteichoic acid. n Phosphatidylglycerol + GroP-Gal-Glc-DAG <=> n 1,2-Diacyl-sn-glycerol + Polyglycerolphosphate lipoteichoic acid (R12813). Catalysed by lipoteichoic acid synthase: ltaS.

Other genes on the map
- LAX80_002105: LCP family protein [K01005; EC 2.7.8.-]
- LAX80_004765: LCP family protein [K01005; EC 2.7.8.-]
- LAX80_012180: LCP family protein [K01005; EC 2.7.8.-]
